Pathway: Vitamin B6 metabolism - Corynebacterium riegelii
KEGG pathway crie00750
Organism: Corynebacterium riegelii (Prokaryotes > Bacteria > Actinomycetota > Corynebacterium)
Genes are placed on KEGG's reference pathway by orthology. The organism may not use every step.
Only part of this genome's gene assignments is listed here.
Class: Metabolism > Metabolism of cofactors and vitamins

## Reactions
* 2-Oxo-3-hydroxy-4-phosphobutanoate <=> O-Phospho-4-hydroxy-L-threonine. O-Phospho-4-hydroxy-L-threonine + 2-Oxoglutarate <=> 2-Oxo-3-hydroxy-4-phosphobutanoate + L-Glutamate (R05085, EC 2.6.1.52). Catalysed by phosphoserine aminotransferase: AK829_06235.
* D-Ribose 5-phosphate + D-Glyceraldehyde 3-phosphate + L-Glutamine => Pyridoxal phosphate. D-Ribose 5-phosphate + D-Glyceraldehyde 3-phosphate + L-Glutamine <=> Pyridoxal phosphate + L-Glutamate + 3 H2O + Orthophosphate (R10089, EC 4.3.3.6). Catalysed by pyridoxal 5'-phosphate synthase pdxS subunit: AK829_03470.
* O-Phospho-4-hydroxy-L-threonine => 4-Hydroxy-L-threonine. O-Phospho-4-hydroxy-L-threonine + H2O <=> 4-Hydroxy-L-threonine + Orthophosphate (R05086, EC 4.2.3.1). Catalysed by threonine synthase: AK829_01200.
* Pyridoxal => Pyridoxal phosphate. ATP + Pyridoxal <=> ADP + Pyridoxal phosphate (R00174, EC 2.7.1.35). Catalysed by pyridoxine kinase: AK829_00690, AK829_00700.
* Pyridoxine => Pyridoxine phosphate. ATP + Pyridoxine <=> ADP + Pyridoxine phosphate (R01909, EC 2.7.1.35). Catalysed by pyridoxine kinase: AK829_00690, AK829_00700.
* Pyridoxamine => Pyridoxamine phosphate. ATP + Pyridoxamine <=> ADP + Pyridoxamine phosphate (R02493, EC 2.7.1.35). Catalysed by pyridoxine kinase: AK829_00690, AK829_00700.
